Organism: Chlamydomonas reinhardtii
Source: MapMan bin assignment (PLAZA 5.0)

Genes assigned to this bin (1):
- CHLRE_01g030900v5 (uncharacterized protein)

MapMan bin: Coenzyme metabolism > phylloquinone biosynthesis > 2-succinylbenzoate:CoA ligase (MenE)
Identifier: 7.14.4
Parent bin: Coenzyme metabolism > phylloquinone biosynthesis
